Isopentenyl diphosphate biosynthesis via DXP pathway in Alteraurantiacibacter aestuarii

Class: Isoprenoid biosynthesis. Proteins placed by automatic annotation (unreviewed entries).

Sub-pathway: isopentenyl diphosphate from 1-deoxy-D-xylulose 5-phosphate
Step 5 of 6: (E)-4-hydroxy-3-methylbut-2-enyl-diphosphate synthase (flavodoxin) (EC 1.17.7.3). Genes: ispG (GRI32_10440, A0A844ZUD3)
  (2E)-4-hydroxy-3-methylbut-2-enyl diphosphate + oxidized [flavodoxin] + H2O + 2 H(+) = 2-C-methyl-D-erythritol 2,4-cyclic diphosphate + reduced [flavodoxin] [RHEA:43604]
Step 6 of 6: 4-hydroxy-3-methylbut-2-enyl diphosphate reductase (EC 1.17.7.4). Genes: ispH (GRI32_09185, A0A844ZNK6)
  dimethylallyl diphosphate + 2 oxidized [2Fe-2S]-[ferredoxin] + H2O = (2E)-4-hydroxy-3-methylbut-2-enyl diphosphate + 2 reduced [2Fe-2S]-[ferredoxin] + 2 H(+) [RHEA:24825]
  isopentenyl diphosphate + 2 oxidized [2Fe-2S]-[ferredoxin] + H2O = (2E)-4-hydroxy-3-methylbut-2-enyl diphosphate + 2 reduced [2Fe-2S]-[ferredoxin] + 2 H(+) [RHEA:24488]
